One subsystem of 2781983.3 (emmamglass/ProbioticsAndWomensHealth), a genome-scale metabolic model of Brachybacterium epidermidis: 12 reactions and 13 genes.
The model file names no subsystems; reactions are grouped by the subsystem or pathway that their identifiers have in BiGG, VMH, KEGG or MetaCyc, so a group may be only a fragment of its pathway.
Identifiers like bsm:BSM4216_0410 are KEGG genes, often of other species, which seem to stand in for this genome's matching genes.

- 1-Alcohol + NAD <=> RCHO + NADH + H+ in the cytosol. primary_alcohol:NAD+ oxidoreductase (EC 1.1.1.1, 1.1.1.71), encoded by bsm:BSM4216_0410 or bfa:Bfae_07850 or msm:MSMEG_6616 or asg:FB03_05125.
- H2O + NAD + RCHO <=> Fatty acid + NADH + 2 H+ in the cytosol. Aldehyde:NAD+ oxidoreductase (EC 1.2.1.3, 1.2.1.5), encoded by bgg:CFK41_15905 or serw:FY030_06990.
- Glutaryl-CoA + FAD + H+ <=> CO2 + Crotonyl-CoA + FADH2 in the cytosol. Glutaryl-CoA:(acceptor) 2,3-oxidoreductase (decarboxylating) (EC 1.3.99.7), encoded by bgg:CFK41_00945.
- FAD + Butyryl-CoA <=> Crotonyl-CoA + FADH2 in the cytosol. Butanoyl-CoA:oxygen 2-oxidoreductase (EC 1.3.3.6, 1.3.8.1, 1.3.99.-), encoded by brr:C1N80_07240 or cdo:CDOO_09020.
- H2O + Crotonyl-CoA <=> (S)-3-Hydroxybutyryl-CoA in the cytosol. Probable Enoyl-Coa Hydratase/Isomerase (EC 4.2.1.-, 4.2.1.17, 4.2.1.55), encoded by kim:G3T16_07190 or dex:HWD60_13890.
- (S)-3-Hydroxybutyryl-CoA <=> (R)-3-Hydroxybutanoyl-CoA in the cytosol. (S)-3-Hydroxybutanoyl-CoA 3-epimerase (EC 5.1.2.3), encoded by kim:G3T16_07190.
- NAD + (S)-3-Hydroxybutyryl-CoA <=> NADH + H+ + Acetoacetyl-CoA in the cytosol. Long-Chain-3-Hydroxyacyl-Coa Dehydrogenase (EC 1.1.1.211, 1.1.1.35), encoded by kim:G3T16_07190.
- 2 Acetyl-CoA <=> CoA + Acetoacetyl-CoA in the cytosol. Acetyl-Coa C-Acyltransferase, Putative / 3-Ketoacyl-Coa Thiolase, Putative (EC 2.3.1.9), encoded by bsau:DWV08_09225 or bgg:CFK41_00940.
- (2E)-Dodecenoyl-CoA + FADH2 => Lauroyl-CoA + FAD in the cytosol. Lauroyl-CoA:(acceptor) 2,3-oxidoreductase (EC 1.3.3.6, 1.3.99.-, 1.3.99.13), encoded by brr:C1N80_07240 or cdo:CDOO_09020.
- (2E)-Octenoyl-CoA + FADH2 => Octanoyl-CoA + FAD in the cytosol. Octanoyl-CoA:oxygen 2-oxidoreductase (EC 1.3.3.6, 1.3.99.-, 1.3.99.13), encoded by brr:C1N80_07240 or cdo:CDOO_09020.
- (2E)-Decenoyl-CoA + FADH2 => Decanoyl-CoA + FAD in the cytosol. Decanoyl-CoA:(acceptor) 2,3-oxidoreductase (EC 1.3.3.6, 1.3.99.-, 1.3.99.13), encoded by brr:C1N80_07240 or cdo:CDOO_09020.
- cis,cis-3,6-Dodecadienoyl-CoA <=> trans,cis-Lauro-2,6-dienoyl-CoA in the cytosol. cis,cis-3,6-Dodecadienoyl-CoA delta3-cis-delta2-trans-isomerase (EC 5.3.3.8), encoded by kim:G3T16_07190.

Genes: bsm:BSM4216_0410, bfa:Bfae_07850, msm:MSMEG_6616, asg:FB03_05125, bgg:CFK41_00945, bsau:DWV08_09225, bgg:CFK41_00940, brr:C1N80_07240, cdo:CDOO_09020, kim:G3T16_07190, dex:HWD60_13890, bgg:CFK41_15905, serw:FY030_06990

Subsystem: Fatty Acid Degradation